Organism: Tolypothrix sp. PCC 7601, genome GCF_025677855.1 (Cyanobacteriota); 31 of 33 orthologous groups of one pathway present.

- RplA, Ribosomal protein L1 (COG0081): HG267_RS23380 (WP_045868212.1, 238 aa)
- RplB, Ribosomal protein L2 (COG0090): HG267_RS04180 (WP_045870371.1, 287 aa)
- RplC, Ribosomal protein L3 (COG0087): HG267_RS04195 (WP_045870374.1, 211 aa)
- RplD, Ribosomal protein L4 (COG0088): HG267_RS04190 (WP_045870373.1, 210 aa)
- RplE, Ribosomal protein L5 (COG0094): HG267_RS04135 (WP_045870363.1, 182 aa)
- RplF, Ribosomal protein L6P/L9E (COG0097): HG267_RS04125 (WP_045870361.1, 182 aa)
- RplI, Ribosomal protein L9 (COG0359): HG267_RS27275 (WP_045872354.1, 152 aa)
- RplJ, Ribosomal protein L10 (COG0244): HG267_RS23375 (WP_045868211.1, 183 aa)
- RplK, Ribosomal protein L11 (COG0080): HG267_RS23385 (WP_045868213.1, 141 aa)
- RplL, Ribosomal protein L7/L12 (COG0222): HG267_RS09715 (WP_052335156.1, 154 aa), HG267_RS23370 (WP_045868210.1, 128 aa), HG267_RS31240 (WP_045870824.1, 126 aa)
- RplM, Ribosomal protein L13 (COG0102): HG267_RS04060 (WP_045870531.1, 151 aa)
- RplO, Ribosomal protein L15 (COG0200): HG267_RS04110 (WP_045870358.1, 148 aa)
- RplP, Ribosomal protein L16/L10AE (COG0197): HG267_RS04160 (WP_045870367.1, 141 aa)
- RplQ, Ribosomal protein L17 (COG0203): HG267_RS04070 (WP_045870353.1, 116 aa)
- RplR, Ribosomal protein L18 (COG0256): HG267_RS04120 (WP_045870360.1, 120 aa)
- RplS, Ribosomal protein L19 (COG0335): HG267_RS23405 (WP_045868216.1, 120 aa)
- RplT, Ribosomal protein L20 (COG0292): HG267_RS15065 (WP_045872103.1, 119 aa)
- RplU, Ribosomal protein L21 (COG0261): HG267_RS08860 (WP_045872970.1, 128 aa)
- RplV, Ribosomal protein L22 (COG0091): HG267_RS04170 (WP_045870369.1, 118 aa)
- RplW, Ribosomal protein L23 (COG0089): HG267_RS04185 (WP_045870372.1, 104 aa)
- RplX, Ribosomal protein L24 (COG0198): HG267_RS04140 (WP_045870364.1, 116 aa)
- RplY, Ribosomal protein L25 (general stress protein Ctc) (COG1825): HG267_RS06355 (WP_045871661.1, 99 aa)
- RpmA, Ribosomal protein L27 (COG0211): HG267_RS08865 (WP_045872971.1, 93 aa)
- RpmB, Ribosomal protein L28 (COG0227): HG267_RS03205 (WP_045874377.1, 78 aa)
- RpmC, Ribosomal protein L29 (COG0255): HG267_RS04155 (WP_045870366.1, 75 aa)
- RpmE, Ribosomal protein L31 (COG0254): HG267_RS04050 (WP_045870350.1, 79 aa)
- RpmF, Ribosomal protein L32 (COG0333): HG267_RS27485 (WP_045872386.1, 58 aa)
- RpmG, Ribosomal protein L33 (COG0267): HG267_RS05150 (WP_071989401.1, 64 aa)
- RpmH, Ribosomal protein L34 (COG0230): HG267_RS15540 (WP_015139827.1, 44 aa)
- RpmI, Ribosomal protein L35 (COG0291): HG267_RS15070 (WP_045872149.1, 65 aa)
- RpmJ, Ribosomal protein L36 (COG0257): HG267_RS04090 (WP_015129703.1, 37 aa)
Not found in this genome: RplN (COG0093), RpmD (COG1841)

Pathway or system: Ribosome 50S subunit.
